IMP biosynthesis via de novo pathway in Roseomonas mucosa

Class: Purine metabolism. Proteins placed by automatic annotation (unreviewed entries).

Sub-pathway: IMP from 5-formamido-1-(5-phospho-D-ribosyl)imidazole-4-carboxamide
Step 1 of 1: IMP cyclohydrolase (EC 3.5.4.10); phosphoribosylaminoimidazolecarboxamide formyltransferase (EC 2.1.2.3). Genes: purH (APZ41_021360, A0A1S8D066)
  IMP + H2O = 5-formamido-1-(5-phospho-D-ribosyl)imidazole-4-carboxamide [RHEA:18445]
  (6R)-10-formyltetrahydrofolate + 5-amino-1-(5-phospho-beta-D-ribosyl)imidazole-4-carboxamide = 5-formamido-1-(5-phospho-D-ribosyl)imidazole-4-carboxamide + (6S)-5,6,7,8-tetrahydrofolate [RHEA:22192]

Sub-pathway: N(1)-(5-phospho-D-ribosyl)glycinamide from 5-phospho-alpha-D-ribose 1-diphosphate
Step 1 of 2: amidophosphoribosyltransferase (EC 2.4.2.14). Genes: purF (APZ41_008410, A0A1S8D5S8)
  5-phospho-beta-D-ribosylamine + L-glutamate + diphosphate = 5-phospho-alpha-D-ribose 1-diphosphate + L-glutamine + H2O [RHEA:14905]
Step 2 of 2: phosphoribosylamine--glycine ligase (EC 6.3.4.13). Genes: purD (APZ41_020360, A0A1S8CZ70)
  5-phospho-beta-D-ribosylamine + glycine + ATP = N(1)-(5-phospho-beta-D-ribosyl)glycinamide + ADP + phosphate + H(+) [RHEA:17453]

Sub-pathway: N(2)-formyl-N(1)-(5-phospho-D-ribosyl)glycinamide from N(1)-(5-phospho-D-ribosyl)glycinamide (10-formyl THF route)
Step 1 of 1: phosphoribosylglycinamide formyltransferase 1 (EC 2.1.2.2). Genes: purN (APZ41_000380, A0A1S8DA73)
  N(1)-(5-phospho-beta-D-ribosyl)glycinamide + (6R)-10-formyltetrahydrofolate = N(2)-formyl-N(1)-(5-phospho-beta-D-ribosyl)glycinamide + (6S)-5,6,7,8-tetrahydrofolate + H(+) [RHEA:15053]

Sub-pathway: 5-amino-1-(5-phospho-D-ribosyl)imidazole from N(2)-formyl-N(1)-(5-phospho-D-ribosyl)glycinamide
Step 1 of 2: phosphoribosylformylglycinamidine synthase (EC 6.3.5.3). Genes: purS (APZ41_021880, A0A1S8D0G8)
  N(2)-formyl-N(1)-(5-phospho-beta-D-ribosyl)glycinamide + L-glutamine + ATP + H2O = 2-formamido-N(1)-(5-O-phospho-beta-D-ribosyl)acetamidine + L-glutamate + ADP + phosphate + H(+) [RHEA:17129]
Step 1 of 2: phosphoribosylformylglycinamidine synthase (EC 6.3.5.3); glutaminase (EC 3.5.1.2). Genes: purQ (APZ41_021285, A0A1S8CZN1)
  N(2)-formyl-N(1)-(5-phospho-beta-D-ribosyl)glycinamide + L-glutamine + ATP + H2O = 2-formamido-N(1)-(5-O-phospho-beta-D-ribosyl)acetamidine + L-glutamate + ADP + phosphate + H(+) [RHEA:17129]
  L-glutamine + H2O = L-glutamate + NH4(+) [RHEA:15889]
Step 2 of 2: phosphoribosylformylglycinamidine cyclo-ligase (EC 6.3.3.1). Genes: purM (APZ41_000385, A0A1S8DAY9)
  2-formamido-N(1)-(5-O-phospho-beta-D-ribosyl)acetamidine + ATP = 5-amino-1-(5-phospho-beta-D-ribosyl)imidazole + ADP + phosphate + H(+) [RHEA:23032]

Sub-pathway: 5-amino-1-(5-phospho-D-ribosyl)imidazole-4-carboxylate from 5-amino-1-(5-phospho-D-ribosyl)imidazole (N5-CAIR route)
Step 1 of 2: 5-(carboxyamino)imidazole ribonucleotide synthase (EC 6.3.4.18). Genes: purK (APZ41_007210, A0A1S8D668)
  5-amino-1-(5-phospho-beta-D-ribosyl)imidazole + hydrogencarbonate + ATP = 5-carboxyamino-1-(5-phospho-D-ribosyl)imidazole + ADP + phosphate + 2 H(+) [RHEA:19317]
Step 2 of 2: 5-(carboxyamino)imidazole ribonucleotide mutase (EC 5.4.99.18). Genes: purE (APZ41_007205, A0A1S8D823)
  5-carboxyamino-1-(5-phospho-D-ribosyl)imidazole + H(+) = 5-amino-1-(5-phospho-D-ribosyl)imidazole-4-carboxylate [RHEA:13193]

Sub-pathway: 5-amino-1-(5-phospho-D-ribosyl)imidazole-4-carboxamide from 5-amino-1-(5-phospho-D-ribosyl)imidazole-4-carboxylate
Step 1 of 2: phosphoribosylaminoimidazolesuccinocarboxamide synthase (EC 6.3.2.6). Genes: purC (APZ41_021760, A0A1S8D0F1), purC (APZ41_011050, A0A1S8D5N7)
  5-amino-1-(5-phospho-D-ribosyl)imidazole-4-carboxylate + L-aspartate + ATP = (2S)-2-[5-amino-1-(5-phospho-beta-D-ribosyl)imidazole-4-carboxamido]succinate + ADP + phosphate + 2 H(+) [RHEA:22628]
Step 2 of 2: adenylosuccinate lyase (EC 4.3.2.2). Genes: APZ41_021185 (A0A1S8D0R2)
  N(6)-(1,2-dicarboxyethyl)-AMP = fumarate + AMP [RHEA:16853]
  (2S)-2-[5-amino-1-(5-phospho-beta-D-ribosyl)imidazole-4-carboxamido]succinate = 5-amino-1-(5-phospho-beta-D-ribosyl)imidazole-4-carboxamide + fumarate [RHEA:23920]

Sub-pathway: formate from 10-formyl-5,6,7,8-tetrahydrofolate
Step 1 of 1: formyltetrahydrofolate deformylase (EC 3.5.1.10). Genes: purU (APZ41_008160, A0A1S8D5R2)
  (6R)-10-formyltetrahydrofolate + H2O = (6S)-5,6,7,8-tetrahydrofolate + formate + H(+) [RHEA:19833]
